Entner-Doudoroff pathway in Pseudothermotoga lettingae TMO

Genome GCF_000017865.1 (Thermotogota); 1 of 1 orthologous groups present.

- Eda, 2-keto-3-deoxy-6-phosphogluconate aldolase (COG0800; EC 4.1.2.14): TLET_RS03245 (WP_012002683.1, 205 aa)
